L-lysine biosynthesis via AAA pathway in Lodderomyces elongisporus NRRL YB-4239

Class: Amino-acid biosynthesis. Proteins placed by automatic annotation (unreviewed entries).

Sub-pathway: L-alpha-aminoadipate from 2-oxoglutarate
Step 1 of 5: homocitrate synthase (EC 2.3.3.14). Genes: LELG_01048 (A5DUL2), LELG_01805 (A5DWR8)
  acetyl-CoA + 2-oxoglutarate + H2O = (2R)-homocitrate + CoA + H(+) [RHEA:12929]
Step 3 of 5: homoaconitate hydratase (EC 4.2.1.36). Genes: LELG_05659 (A5E7S0)
  (2R,3S)-homoisocitrate = cis-homoaconitate + H2O [RHEA:15485]

Sub-pathway: L-lysine from L-alpha-aminoadipate (fungal route)
Step 1 of 3: L-aminoadipate-semialdehyde dehydrogenase (EC 1.2.1.31); L-2-aminoadipate reductase (EC 1.2.1.95). Genes: LELG_01517 (A5DVY1)
  (S)-2-amino-6-oxohexanoate + NAD(+) + H2O = L-2-aminoadipate + NADH + 2 H(+) [RHEA:12308]
  (S)-2-amino-6-oxohexanoate + AMP + diphosphate + NADP(+) = L-2-aminoadipate + NADPH + ATP + H(+) [RHEA:46936]
  (S)-2-amino-6-oxohexanoate + NADP(+) + H2O = L-2-aminoadipate + NADPH + 2 H(+) [RHEA:12304]
Step 3 of 3: saccharopine dehydrogenase (NAD(+), L-lysine-forming) (EC 1.5.1.7). Genes: LELG_05624 (A5E7N5)
  L-saccharopine + NAD(+) + H2O = L-lysine + 2-oxoglutarate + NADH + H(+) [RHEA:12440]
